PpGpp biosynthesis in Enterococcus devriesei

Class: Purine metabolism. Proteins placed by automatic annotation (unreviewed entries).

Sub-pathway: ppGpp from GTP
Step 1 of 2: GTP diphosphokinase (EC 2.7.6.5). Genes: RV00_GL000797 (A0A1L8SR69)
  GTP + ATP = guanosine 3'-diphosphate 5'-triphosphate + AMP [RHEA:22088]

Not placed at a step:
Other members. Genes: RV00_GL000845 (A0A1L8SQS9)
